# Predicted complex KIF5A-KIF5B-KIF5C-KLC1 and others
Organism: Homo sapiens
Complex Portal accession: CPX-14380

Components:
- KIF5C (Kinesin heavy chain isoform 5C, UniProt O60282)
- MYCL (Protein L-Myc, UniProt P12524)
- KIF5B (Kinesin-1 heavy chain, UniProt P33176)
- KLC1 (Kinesin light chain 1, UniProt Q07866)
- KIF5A (Kinesin heavy chain isoform 5A, UniProt Q12840)
- KLC3 (Kinesin light chain 3, UniProt Q6P597)
- SYNE4 (Nesprin-4, UniProt Q8N205)
- KLC2 (Kinesin light chain 2, UniProt Q9H0B6)
- KLC4 (Kinesin light chain 4, UniProt Q9NSK0)

hu.MAP: huMAP3_11266.1
Evidence: machine learning method evidence used in automatic assertion (ECO:0008004)